Pathway: Two-component system - Neobacillus thermocopriae
KEGG pathway ntm02020
Organism: Neobacillus thermocopriae (Prokaryotes > Bacteria > Bacilli > Neobacillus)
Derived from the reference map by orthology, which does not show that the pathway is active here.
Class: Environmental Information Processing > Signal transduction

Interactions and regulation (reference wiring, genes placed by orthology):
- Orthophosphate is linked to BTDUT50_13110 [phoR] (relation type not given).
- BTDUT50_13110 [phoR] activates BTDUT50_13115 [phoB1] by phosphorylation.
- BTDUT50_13115 [phoB1] induces expression of BTDUT50_00175 [ALP].
- BTDUT50_03140 [degS] activates BTDUT50_03145 [degU] by phosphorylation.
- Oxygen is linked to BTDUT50_10700 [resE] (relation type not given).
- BTDUT50_10700 [resE] activates BTDUT50_10705 [resD] by phosphorylation.
- BTDUT50_10705 [resD] induces expression of BTDUT50_06690 [COX15].
- walK activates BTDUT50_01875 [vicR] by phosphorylation.
- BTDUT50_03555 [rpoN] induces expression of BTDUT50_12520 [pilA].
- The complex of BTDUT50_07465 [cheA] + BTDUT50_02435 [mcp] group (BTDUT50_02435 [mcp], BTDUT50_02785 [mcp], BTDUT50_05975 [mcp], BTDUT50_06175 [mcp], BTDUT50_06350 [mcp], BTDUT50_11705 [mcp], BTDUT50_00055 [mcp], BTDUT50_14100 [mcp], BTDUT50_14415 [mcp]) + BTDUT50_07470 [cheW]/BTDUT50_11140 [cheW] activates BTDUT50_07415 [cheY]/BTDUT50_08525 [cheY], BTDUT50_07460 [cheB] and BTDUT50_06405 [cheV] by phosphorylation.
- BTDUT50_07460 [cheB] inhibits BTDUT50_02435 [mcp] group by demethylation.
- BTDUT50_10430 [cheR] activates BTDUT50_02435 [mcp] group by methylation.
- BTDUT50_08655 [kinB]/BTDUT50_05935 [kinB] activates BTDUT50_02335 [spo0F] by phosphorylation.
- BTDUT50_02335 [spo0F] activates BTDUT50_12450 [spo0B] by phosphorylation.
- BTDUT50_12450 [spo0B] activates spo0A by phosphorylation.
- BTDUT50_06120 [kinD] activates BTDUT50_02335 [spo0F] and spo0A by phosphorylation.
- BTDUT50_06050 [kinE] activates BTDUT50_02335 [spo0F] and spo0A by phosphorylation.
- BTDUT50_14430 [lytS] activates BTDUT50_14425 [lytT] by phosphorylation.
- flgM inhibits BTDUT50_07490 [fliA].

Genes:
- BTDUT50_13110: PAS domain-containing sensor histidine kinase [K07636; EC 2.7.13.3]
- BTDUT50_13115: DNA-binding response regulator [K07658]
- BTDUT50_00175: alkaline phosphatase [K01077; EC 3.1.3.1]
- BTDUT50_11670: phosphate-binding protein [K02040]
- BTDUT50_03185: flagellin [K02406]
- BTDUT50_03245: flagellin [K02406]
- BTDUT50_07490: FliA/WhiG family RNA polymerase sigma factor [K02405]
- BTDUT50_12050: flagellar motor protein MotA [K02556]
- BTDUT50_10700: PAS domain-containing sensor histidine kinase [K07651; EC 2.7.13.3]
- BTDUT50_10705: DNA-binding response regulator [K07775]
- BTDUT50_06690: heme A synthase [K02259; EC 1.17.99.9]
- walK (BTDUT50_01880): cell wall metabolism sensor histidine kinase WalK [K07652; EC 2.7.13.3]
- BTDUT50_01875: DNA-binding response regulator [K07668]
- BTDUT50_01745: chromosomal replication initiator protein DnaA [K02313]
- BTDUT50_09195: peptidase M15 [K07260; EC 3.4.17.14]
- BTDUT50_08655: two-component sensor histidine kinase [K07697; EC 2.7.13.3]
- BTDUT50_05935: two-component sensor histidine kinase [K07697; EC 2.7.13.3]
- BTDUT50_06120: two-component sensor histidine kinase [K13532; EC 2.7.13.3]
- BTDUT50_06050: PAS domain-containing sensor histidine kinase [K13533; EC 2.7.13.3]
- BTDUT50_02335: response regulator [K02490]
- BTDUT50_12450: sporulation protein [K06375; EC 2.7.-.-]
- spo0A (BTDUT50_11275): sporulation transcription factor Spo0A [K07699]
- BTDUT50_05840: NAD-dependent malic enzyme [K00027; EC 1.1.1.38]
- BTDUT50_13195: NAD-dependent malic enzyme [K00027; EC 1.1.1.38]
- BTDUT50_14430: sensor histidine kinase [K07704; EC 2.7.13.3]
- BTDUT50_14425: DNA-binding response regulator [K07705]
- BTDUT50_10940: nitrate reductase subunit alpha [K00370; EC 1.7.5.1, 1.7.99.-]
- narI (BTDUT50_10925): respiratory nitrate reductase subunit gamma [K00374; EC 1.7.5.1, 1.7.99.-]
- narJ (BTDUT50_10930): nitrate reductase molybdenum cofactor assembly chaperone [K00373]
- csrA (BTDUT50_03230): carbon storage regulator [K03563]
- BTDUT50_03140: histidine kinase [K07777; EC 2.7.13.3]
- BTDUT50_03145: DNA-binding response regulator [K07692]
- BTDUT50_00720: flagellar basal body rod protein [K11619]
- glnA (BTDUT50_08485): type I glutamate--ammonia ligase [K01915; EC 6.3.1.2]
- glnA (BTDUT50_09085): type I glutamate--ammonia ligase [K01915; EC 6.3.1.2]
- BTDUT50_02290: acetyl-CoA C-acyltransferase [K00626; EC 2.3.1.9]
- BTDUT50_03555: RNA polymerase factor sigma-54 [K03092]
- BTDUT50_12520: pilus assembly protein PilE [K02650]
- BTDUT50_10430: protein-glutamate O-methyltransferase CheR [K00575; EC 2.1.1.80]
- BTDUT50_02435: methyl-accepting chemotaxis protein [K03406]
- BTDUT50_02785: methyl-accepting chemotaxis protein [K03406]
- BTDUT50_05975: methyl-accepting chemotaxis protein [K03406]
- BTDUT50_06175: chemotaxis protein [K03406]
- BTDUT50_06350: chemotaxis protein [K03406]
- BTDUT50_11705: methyl-accepting chemotaxis protein [K03406]
- BTDUT50_00055: chemotaxis protein [K03406]
- BTDUT50_14100: methyl-accepting chemotaxis protein [K03406]
- BTDUT50_14415: methyl-accepting chemotaxis protein [K03406]
- BTDUT50_07470: chemotaxis protein CheW [K03408]
- BTDUT50_11140: chemotaxis protein CheW [K03408]
- BTDUT50_07465: chemotaxis protein CheA [K03407; EC 2.7.13.3]
- BTDUT50_07415: response regulator [K03413]
- BTDUT50_08525: response regulator [K03413]
- BTDUT50_07460: chemotaxis response regulator protein-glutamate methylesterase [K03412; EC 3.1.1.61, 3.5.1.44]
- BTDUT50_06405: chemotaxis protein CheV [K03415]
- BTDUT50_13700: cytochrome ubiquinol oxidase subunit I [K00425; EC 7.1.1.7]
- BTDUT50_13740: cytochrome ubiquinol oxidase subunit I [K00425; EC 7.1.1.7]
- BTDUT50_13705: hypothetical protein [K00426; EC 7.1.1.7]
- cydB (BTDUT50_13745): cytochrome d ubiquinol oxidase subunit II [K00426; EC 7.1.1.7]
- BTDUT50_14960: low molecular weight phosphotyrosine protein phosphatase [K25307; EC 3.1.3.48]
- BTDUT50_02460: UDP-N-acetylglucosamine 2-epimerase (non-hydrolyzing) [K01791; EC 5.1.3.14]
- flgM (BTDUT50_03200): flagellar biosynthesis anti-sigma factor FlgM [K02398]
